Organism: Calamus simplicifolius
Source: MapMan bin assignment (PLAZA 5.0)

Genes assigned to this bin (1):
- CALSI_Maker00008477

MapMan bin: RNA processing > RNA chaperone activities > RNA chaperone (LA/IRP2)
Identifier: 16.7.3
Parent bin: RNA processing > RNA chaperone activities
